L-alanine degradation via dehydrogenase pathway in Nocardia fluminea

Class: Amino-acid degradation. Proteins placed by automatic annotation (unreviewed entries).

Sub-pathway: NH(3) and pyruvate from L-alanine
Step 1 of 1: alanine dehydrogenase (EC 1.4.1.1). Genes: ATK86_7466 (A0A2N3V4I8), ATK86_0478 (A0A2N3WX69)
  L-alanine + NAD(+) + H2O = pyruvate + NH4(+) + NADH + H(+) [RHEA:18405]
